A KEGG organism pathway
Organism: Microplitis demolitor (Eukaryotes > Animals > Insects > Hymenoptera)
The steps and any description are KEGG's general ones. This genome's genes are matched to them by orthology.

Reactions:
- CDP-choline => Phosphatidylcholine. CDP-choline + 1,2-Diacyl-sn-glycerol <=> CMP + Phosphatidylcholine (R01321, EC 2.7.8.2). Catalysed by choline/ethanolamine phosphotransferase: bbc (103569897).
- CDP-ethanolamine => Phosphatidylethanolamine. CDP-ethanolamine + 1,2-Diacyl-sn-glycerol <=> CMP + Phosphatidylethanolamine (R02057, EC 2.7.8.1). Catalysed by choline/ethanolamine phosphotransferase: bbc.
- Phosphatidate => 1,2-Diacyl-sn-glycerol. Phosphatidate + H2O <=> 1,2-Diacyl-sn-glycerol + Orthophosphate (R02239, EC 3.1.3.4). Catalysed by phospholipid phosphatase: wun (103574070), 103574710; phosphatidate phosphatase LPIN: Lpin (103568323); diacylglycerol diphosphate phosphatase / phosphatidate phosphatase: 103571719.
- 1,2-Diacyl-sn-glycerol => Phosphatidate. ATP + 1,2-Diacyl-sn-glycerol <=> ADP + Phosphatidate (R02240, EC 2.7.1.107). Catalysed by diacylglycerol kinase (ATP): rdgA (103570428), 103573248, Dgkepsilon (103575091), Dgk (103575352), 103578812.
- sn-Glycerol 3-phosphate <=> Glycerone phosphate. sn-Glycerol 3-phosphate + NAD+ <=> Glycerone phosphate + NADH + H+ (R00842, EC 1.1.1.8). Catalysed by glycerol-3-phosphate dehydrogenase (NAD+): Gpdh1 (103579476), 103579478.
- Glycerone phosphate => Acylglycerone phosphate. Acyl-CoA + Glycerone phosphate <=> CoA + Acylglycerone phosphate (R01013, EC 2.3.1.42). Catalysed by glyceronephosphate O-acyltransferase: Dhap-at (103571774).
- 1-Acyl-sn-glycerol 3-phosphate => Phosphatidate. Phosphatidate + CoA <=> 1-Acyl-sn-glycerol 3-phosphate + Acyl-CoA (R02241, EC 2.3.1.51). Catalysed by lysophosphatidate acyltransferase: Agpat1 (103576904); lysocardiolipin and lysophospholipid acyltransferase: 103568696; lysophospholipid acyltransferase 1/2: oys (103580281); lysophosphatidic acid acyltransferase / lysophosphatidylinositol acyltransferase: 103569810.
- sn-Glycerol 3-phosphate <=> Glycerone phosphate. sn-Glycerol 3-phosphate + FAD <=> Glycerone phosphate + FADH2 (R00848, EC 1.1.5.3). Catalysed by glycerol-3-phosphate dehydrogenase: Gpo1 (103576754).
- sn-Glycerol 3-phosphate => 1-Acyl-sn-glycerol 3-phosphate. sn-Glycerol 3-phosphate + Acyl-CoA <=> 1-Acyl-sn-glycerol 3-phosphate + CoA (R00851, EC 2.3.1.15). Catalysed by glycerol-3-phosphate O-acyltransferase 1/2: mino (103571839); glycerol-3-phosphate O-acyltransferase 3/4: Gpat4 (103574954).
- Phosphatidylethanolamine => Ethanolamine phosphate + 1,2-Diacyl-sn-glycerol. Phosphatidylethanolamine + H2O <=> 1,2-Diacyl-sn-glycerol + Ethanolamine phosphate (R02052, EC 3.1.4.62). Catalysed by ceramide phosphoethanolamine synthase / phosphatidylethanolamine phospholipase C: SMSr (103572070).
- 1-Acyl-sn-glycero-3-phosphoethanolamine => Phosphatidylethanolamine. Phosphatidylethanolamine + CoA <=> 1-Acyl-sn-glycero-3-phosphoethanolamine + Acyl-CoA (R04480, EC 2.3.1.23). Catalysed by lysophospholipid acyltransferase 1/2: oys.
- Monolysocardiolipin => Cardiolipin. Acyl-CoA + Monolysocardiolipin <=> CoA + Cardiolipin (R09037, EC 2.3.1.-). Catalysed by lysocardiolipin and lysophospholipid acyltransferase: 103568696.
- 1-Acylglycerophosphoinositol => 1-Phosphatidyl-D-myo-inositol. Acyl-CoA + 1-Acylglycerophosphoinositol <=> CoA + 1-Phosphatidyl-D-myo-inositol (R09034, EC 2.3.1.-). Catalysed by lysocardiolipin and lysophospholipid acyltransferase: 103568696; lysophosphatidic acid acyltransferase / lysophosphatidylinositol acyltransferase: 103569810.
- 1-Acyl-sn-glycero-3-phosphoserine => Phosphatidylserine. Acyl-CoA + 1-Acyl-sn-glycero-3-phosphoserine <=> CoA + Phosphatidylserine (R09035, EC 2.3.1.-). Catalysed by lysophospholipid acyltransferase 1/2: oys.
- 1-Acyl-sn-glycero-3-phosphoglycerol => Phosphatidylglycerol. Acyl-CoA + 1-Acyl-sn-glycero-3-phosphoglycerol <=> CoA + Phosphatidylglycerol (R09036, EC 2.3.1.-). Catalysed by lysocardiolipin and lysophospholipid acyltransferase: 103568696.

The pathway described above: Glycerophospholipid metabolism - Microplitis demolitor
KEGG pathway mdl00564
Class: Metabolism > Lipid metabolism

Modules complete in this genome:
- Phosphatidylcholine (PC) biosynthesis, choline => PC (M00090)
- Phosphatidylethanolamine (PE) biosynthesis, ethanolamine => PE (M00092)
